Protein biosynthesis > ribosome biogenesis > large ribosomal subunit (LSU)
Prasinoderma coloniale, MapMan bin assignment (PLAZA 5.0)

Identifier: 17.1.2
Parent bin: Protein biosynthesis > ribosome biogenesis
Child terms with annotated genes: Protein biosynthesis > ribosome biogenesis > large ribosomal subunit (LSU) > LSU proteome (40); Protein biosynthesis > ribosome biogenesis > large ribosomal subunit (LSU) > LSU processome (28)

Protein biosynthesis > ribosome biogenesis > large ribosomal subunit (LSU) > LSU proteome (40):
PRCOL_00000118, PRCOL_00000190, PRCOL_00000193, PRCOL_00000471, PRCOL_00000661, PRCOL_00000664, PRCOL_00001135, PRCOL_00001139, PRCOL_00001143, PRCOL_00001827, PRCOL_00002238, PRCOL_00002412, PRCOL_00002475, PRCOL_00002648, PRCOL_00003034, PRCOL_00003071, PRCOL_00003245, PRCOL_00003340, PRCOL_00003422, PRCOL_00003484, PRCOL_00003497, PRCOL_00003699, PRCOL_00003884, PRCOL_00004247, PRCOL_00004251,
PRCOL_00004511, PRCOL_00004612, PRCOL_00004758, PRCOL_00004962, PRCOL_00005010, PRCOL_00005190, PRCOL_00005514, PRCOL_00005654, PRCOL_00006091, PRCOL_00006113, PRCOL_00006126, PRCOL_00006174, PRCOL_00006311, PRCOL_00006642, PRCOL_00007034

Protein biosynthesis > ribosome biogenesis > large ribosomal subunit (LSU) > LSU processome (28):
PRCOL_00000868, PRCOL_00000915, PRCOL_00001122, PRCOL_00002050, PRCOL_00002162, PRCOL_00002170, PRCOL_00002474, PRCOL_00003036, PRCOL_00003387, PRCOL_00003575, PRCOL_00003697, PRCOL_00003700, PRCOL_00003735, PRCOL_00003967, PRCOL_00004008, PRCOL_00004437, PRCOL_00004482, PRCOL_00004600, PRCOL_00004835, PRCOL_00005239, PRCOL_00006004, PRCOL_00006336, PRCOL_00006477, PRCOL_00006527, PRCOL_00006634,
PRCOL_00006650, PRCOL_00006869, PRCOL_00007240
